Organism: Amborella trichopoda
Source: MapMan bin assignment (PLAZA 5.0)

Genes assigned to this bin (1):
- ATR0580G326

MapMan bin: Protein homeostasis > ubiquitin-proteasome system > ubiquitin-fold protein deconjugation > RUB deconjugation > COP9 signalosome complex > component CSN5
Identifier: 19.2.3.3.1.5
Parent bin: Protein homeostasis > ubiquitin-proteasome system > ubiquitin-fold protein deconjugation > RUB deconjugation > COP9 signalosome complex
